Reactions with no subsystem in Mycobacterium mageritense DSM 44476 CIP 104973
Subsystem of EMBL GEMs Mycobacterium mageritense DSM 44476 CIP 104973, a genome-scale metabolic model of Mycobacterium mageritense DSM 44476 CIP 104973. It holds 23 reactions and 18 genes.

reaction | equation | compartment | EC | gene rule | PMID
ALCD3: Alcohol dehydrogenase (propanol) | Nicotinamide adenine dinucleotide + 1-Propanol <-> H+ + Nicotinamide adenine dinucleotide - reduced + Propanal | cytosol | 1.1.1.202 | WP_036435285.1 or WP_051578905.1 | -
CMLDC: 4 carboxymuconolactone decarboxylase | 4-Carboxymuconolactone -> CO2 + H+ + 5-Oxo-4,5-dihydrofuran-2-acetate | cytosol | 4.1.1.44 | WP_036434741.1 | -
ECOAH5_2: 3 hydroxyacyl CoA dehydratase  3 hydroxydodecanoyl CoA | (S)-3-Hydroxydodecanoyl-CoA <-> H2O + Trans Dodec 2 enoyl CoA | cytosol | - | WP_036427882.1 or WP_036433053.1 | -
FLDO: NAD(P)H-flavin oxidoreductase | Reduced FMN + Nicotinamide adenine dinucleotide phosphate -> FMN + H+ + Nicotinamide adenine dinucleotide phosphate - reduced | cytosol | 1.5.1.39 | WP_036436135.1 | -
HACD1_2: 3 hydroxyacyl CoA dehydrogenase  acetoacetyl CoA | Acetoacetyl-CoA + H+ + Nicotinamide adenine dinucleotide - reduced <-> Nicotinamide adenine dinucleotide + S 3 Hydroxybutyryl CoA | cytosol | - | WP_036428860.1 | -
ECOAH1_2: 3 hydroxyacyl CoA dehydratase  3 hydroxybutanoyl CoA | S 3 Hydroxybutyryl CoA <-> Crotonoyl-CoA + H2O | cytosol | - | WP_036427882.1 or WP_036433053.1 | -
KARA1i: Acetohydroxy acid isomeroreductase | (S)-2-Acetolactate + H+ + Nicotinamide adenine dinucleotide phosphate - reduced -> (R)-2,3-Dihydroxy-3-methylbutanoate + Nicotinamide adenine dinucleotide phosphate | cytosol | 1.1.1.86 | WP_036436495.1 | -
KAT2: 3-ketoacyl-CoA thiolase | 3-Oxohexanoyl-CoA + Coenzyme A -> Acetyl-CoA + Butanoyl-CoA | cytosol | 2.3.1.9 | WP_036435545.1 or WP_036437744.1 | -
KAT3: 3-ketoacyl-CoA thiolase | 3-Oxooctanoyl-CoA + Coenzyme A -> Acetyl-CoA + Hexanoyl-CoA (n-C6:0CoA) | cytosol | 2.3.1.9 | WP_036435545.1 or WP_036437744.1 | -
KAT4: 3-ketoacyl-CoA thiolase | 3-Oxodecanoyl-CoA + Coenzyme A -> Acetyl-CoA + Octanoyl-CoA (n-C8:0CoA) | cytosol | 2.3.1.9 | WP_036435545.1 or WP_036437744.1 | -
KAT5: 3-ketoacyl-CoA thiolase | 3-Oxododecanoyl-CoA + Coenzyme A -> Acetyl-CoA + Decanoyl-CoA (n-C10:0CoA) | cytosol | 2.3.1.9 | WP_036435545.1 or WP_036437744.1 | -
KAT6: 3-ketoacyl-CoA thiolase | 3-Oxotetradecanoyl-CoA + Coenzyme A -> Acetyl-CoA + Dodecanoyl-CoA (n-C12:0CoA) | cytosol | 2.3.1.9 | WP_036435545.1 or WP_036437744.1 | -
KAT7: 3-ketoacyl-CoA thiolase | 3-Oxohexadecanoyl-CoA + Coenzyme A -> Acetyl-CoA + Tetradecanoyl-CoA (n-C14:0CoA) | cytosol | 2.3.1.9 | WP_036435545.1 or WP_036437744.1 | -
NOX: NADH oxidase | H+ + Nicotinamide adenine dinucleotide - reduced + O2 -> Hydrogen peroxide + Nicotinamide adenine dinucleotide | cytosol | 1.6.3.3 | WP_036432193.1 and WP_036432195.1 | -
OP4ENH3 | H2O + 2-Oxopent-4-enoate -> 4-Hydroxy-2-oxopentanoate | cytosol | 4.2.1.80 | WP_036430085.1 | -
PGM_1: Phosphoglycerate mutase | 3-Phospho-D-glycerate <-> D-Glycerate 2-phosphate | cytosol | 5.4.2.12 | WP_036431129.1 or WP_036442658.1 | -
PPGKr | D-Glucose 6-phosphate + H2O -> D-Glucose + Phosphate | cytosol | 3.1.3.9 | WP_036437233.1 | -
SCYSSL_1: SCYSSL | 2 Reduced glutathione + S-Sulfo-L-cysteine <-> L-Cysteine + Oxidized glutathione + H+ + Sulfite | cytosol | - | - | -
CYSLY3: Cysteine lyase (nadph) | L-Cysteine + H+ + Nicotinamide adenine dinucleotide phosphate - reduced -> L-Alanine + Hydrogen sulfide + Nicotinamide adenine dinucleotide phosphate | cytosol | - | WP_036431697.1 | -
Growth: Biomass reaction | 0.000215957 10-Formyltetrahydrofolate + 0.497466 L-Alanine + 0.000215957 S-Adenosyl-L-methionine + 0.286451 L-Arginine + 0.233442 L-Asparagine + 0.233442 L-Aspartate + 52.4155 ATP + 0.00504062 Calcium + 0.00504062 Chloride + 0.000557809 Coenzyme A + 9.68419e-05 Co2+ + 0.129292 CTP + 0.000686609 Cu2+ + 0.0886878 L-Cysteine + 0.0253397 DATP + 0.0261638 DCTP + 0.0261638 DGTP + 0.0253397 DTTP + 0.000215957 Flavin adenine dinucleotide oxidized + 0.00650293 Fe2+ + 0.00756142 Fe3+ + 0.254849 L-Glutamine + 0.254849 L-Glutamate + 0.59329 Glycine + 0.208303 GTP + 47.0666 H2O + 0.0917461 L-Histidine + 0.281354 L-Isoleucine + 0.189029 Potassium + 0.436303 L-Leucine + 0.332324 L-Lysine + 0.148832 L-Methionine + 0.00840103 Magnesium + 0.000215957 5,10-Methylenetetrahydrofolate + 0.000669178 Mn2+ + 9.68419e-05 Menaquinol 8 + 0.00177318 Nicotinamide adenine dinucleotide + 0.000432883 Nicotinamide adenine dinucleotide phosphate + 0.179414 L-Phenylalanine + 0.214074 L-Proline + 0.000215957 Pyridoxal 5'-phosphate + 0.000215957 Riboflavin + 0.208977 L-Serine + 0.004201 Sulfate + 0.000215957 5,6,7,8-Tetrahydrofolate + 0.000215957 Thiamine diphosphate + 0.245675 L-Threonine + 0.0550478 L-Tryptophan + 0.133541 L-Tyrosine + 0.0968419 Undecaprenyl-diphospho-N-acetylmuramoyl-(N-acetylglucosamine)-L-ala-D-glu-meso-2,6-diaminopimeloyl-D-ala-D-ala + 0.139553 UTP + 0.409798 L-Valine + 0.000330231 Zinc -> 52.2462 ADP + 52.2462 H+ + 52.242 Phosphate + 0.749462 Diphosphate | cytosol | - | - | -
CYSTGL_1: Cystathionine g lyase | H2O + L Cystathionine -> 2-Oxobutanoate + L-Cysteine + Ammonium | cytosol | - | WP_036436527.1 | -
CYSTL_1: Cystathionine b lyase | H2O + L Cystathionine -> L-Homocysteine + Ammonium + Pyruvate | cytosol | - | WP_036436527.1 | -
CYSTS_2: Cystathionine b synthase | L-Homocysteine + L-Serine -> H2O + L Cystathionine | cytosol | - | - | -